Organism: Secale cereale
Source: MapMan bin assignment (PLAZA 5.0)

Genes assigned to this bin (1):
- GWHGASIY020806

MapMan bin: DNA damage response > DNA repair polymerase activities > DNA polymerase lambda (POLL)
Identifier: 14.2.4
Parent bin: DNA damage response > DNA repair polymerase activities
